EMBL GEMs Microbacterium testaceum StLB037: Glyoxylate Metabolism
Organism: Microbacterium testaceum StLB037
4 reactions and 3 genes.
The model file names no subsystems; reactions are grouped by the subsystem or pathway that their identifiers have in BiGG, VMH, KEGG or MetaCyc, so a group may be only a fragment of its pathway.

1. Glycerate kinase (GLYCK), EC 2.7.1.31
   ATP + (R)-Glycerate → 3-Phospho-D-glycerate + ADP + H+  (cytosol)
   Genes: WP_013585320.1 or WP_013585939.1

2. Glycolate dehydrogenase (NAD) (GLYCLTDx), EC 1.1.1.79
   Glyoxylate + H+ + NADH → Glycolate + NAD+  (cytosol)
   Genes: WP_043361102.1

3. Glycolate dehydrogenase (NADP) (GLYCLTDy), EC 1.1.1.79
   Glyoxylate + H+ + NADPH → Glycolate + NADP+  (cytosol)
   Genes: WP_043361102.1

4. OXACOAL, EC 6.2.1.8
   ATP + CoA + Oxalate → AMP + Oxalyl-CoA + Diphosphate  (cytosol)